Organism: Zea mays CML52
Source: MaizeGDB_E2P2_CML52 E2P2 pathway table (computationally predicted pathway/genome database)

Reaction steps:
1. an oxidized electron carrier + glycolate => a reduced two electron carrier + glyoxylate (EC 1.1.99.14)
   enzyme: glycolate dehydrogenase, encoded by Zm00019ab113900
2. acetyl-CoA + H2O + glyoxylate => H+ + (S)-malate + coenzyme A (EC 2.3.3.9)
   enzyme: malate synthase, encoded by Zm00019ab076760

Genes (2): Zm00019ab113900, Zm00019ab076760

The pathway described above is: glycolate and glyoxylate degradation II

Identifier: GLYOXDEG-PWY
Synonyms: glyoxylate degradation
Pathway class: Glycolate Degradation
Evidence in the reference record: experimental

Summary (from the reference record of this pathway):
General background: Glycolate as an intermediate of the photorespiration pathway as well as glyoxylate an compound involved in the glyoxylate cycle are compounds that can branch off from those pathways. Both compounds are recycled as carbon and energy source in the glycolate and glyoxylate degradation (this pathway) which channels the metabolism towards the TCA cycle II (plants and fungi), the central component of carbohydrate metabolism. About the pathway: The two reactions of this pathway are embedded in other pathways as well (see photorespiration, glyoxylate cycle). The first step is catalyzed by glycolate dehydrogenase, the enzyme that oxidizes glycolate and forms glyoxylate. It has not been ruled out that the enzyme might be involved in other catalytic activities in vivo as well [PMID 14966218]. The second step is carried out by malate synthase, one of the key enzymes in the glyoxylate cycle. The enzyme has been identified in Arabidopsis and shown to be partially dispensable for lipid utilization and gluconeogenesis in Arabidopsis seedlings [PMID 15272001]. Usually the enzyme participates in storage lipid mobilization in germinating seeds and seedlings of higher plants by catalyzing the condensation of glyoxylate and acetyl coenzyme A to form malate [PMID 2914930].
